Photosynthesis > photophosphorylation > photosystem II > PS-II complex > component PsbX
Triticum aestivum, MapMan bin assignment (PLAZA 5.0)

Identifier: 1.1.1.2.12
Parent bin: Photosynthesis > photophosphorylation > photosystem II > PS-II complex

Genes assigned to this bin (4):
- LOC123051589 (uncharacterized LOC123051589)
- LOC123099920 (uncharacterized LOC123099920)
- LOC123043732 (uncharacterized LOC123043732)
- LOC123187525 (uncharacterized LOC123187525)
